Glycine and Serine Metabolism in Anoxybacillus tepidamans PS2
Subsystem of EMBL GEMs Anoxybacillus tepidamans PS2, a genome-scale metabolic model of Anoxybacillus tepidamans PS2. It holds 9 reactions and 12 genes.
The model file names no subsystems; reactions are grouped by the subsystem or pathway that their identifiers have in BiGG, VMH, KEGG or MetaCyc, so a group may be only a fragment of its pathway.

1. D-serine dehydrogenase
   Nicotinamide adenine dinucleotide phosphate + D-Serine <-> 2-Aminomalonate semialdehyde + H+ + Nicotinamide adenine dinucleotide phosphate - reduced  (cytosol)
   Genes: WP_027409824.1 or WP_027410697.1

2. L-serine dehydrogenase, EC 1.1.1.276
   Nicotinamide adenine dinucleotide phosphate + L-Serine <-> 2-Aminomalonate semialdehyde + H+ + Nicotinamide adenine dinucleotide phosphate - reduced  (cytosol)
   Genes: WP_027407687.1 or WP_027409824.1 or WP_027410697.1

3. Glycine hydroxymethyltransferase, reversible, EC 2.1.2.1
   L-Serine + 5,6,7,8-Tetrahydrofolate <-> Glycine + H2O + 5,10-Methylenetetrahydrofolate  (cytosol)
   Genes: WP_027408028.1

4. Glycine C-acetyltransferase, EC 2.3.1.37
   Acetyl-CoA + Glycine <-> L-2-Amino-3-oxobutanoate + Coenzyme A  (cytosol)
   Genes: WP_027408465.1

5. Phosphoglycerate dehydrogenase, EC 1.1.1.95
   3-Phospho-D-glycerate + Nicotinamide adenine dinucleotide -> 3-Phosphohydroxypyruvate + H+ + Nicotinamide adenine dinucleotide - reduced  (cytosol)
   Genes: WP_027408631.1

6. Phosphoserine transaminase, EC 2.6.1.52
   3-Phosphohydroxypyruvate + L-Glutamate -> 2-Oxoglutarate + O-Phospho-L-serine  (cytosol)
   Genes: WP_027409901.1

7. Sarcosine oxidase, EC 1.5.3.1
   H2O + O2 + Sarcosine -> Formaldehyde + Glycine + Hydrogen peroxide  (cytosol)
   Genes: WP_027409878.1

8. D-serine deaminase, EC 4.3.1.18
   D-Serine -> Ammonium + Pyruvate  (cytosol)
   Genes: WP_027410762.1

9. L-serine deaminase, EC 4.3.1.19
   L-Serine -> Ammonium + Pyruvate  (cytosol)
   Genes: WP_027410443.1 or (WP_027408172.1 and WP_027408173.1)